Ubiquinone biosynthesis in Burkholderia paludis

Class: Cofactor biosynthesis. Proteins placed by automatic annotation (unreviewed entries).

Member: chorismate lyase (EC 4.1.3.40). Genes: ubiC (BPA30113_01681, A0A6J5F201)
  chorismate = 4-hydroxybenzoate + pyruvate [RHEA:16505]
Member: 4-hydroxybenzoate polyprenyltransferase (EC 2.5.1.39). Genes: ubiA (BPA30113_04119, A0A6J5E524)
  all-trans-octaprenyl diphosphate + 4-hydroxybenzoate = 4-hydroxy-3-(all-trans-octaprenyl)benzoate + diphosphate [RHEA:27782]
Member: 2-methoxy-6-polyprenyl-1,4-benzoquinol methylase (EC 2.1.1.201); demethylmenaquinone methyltransferase (EC 2.1.1.163). Genes: ubiE (BPA30113_05781, A0A6J5EJL1)
  a 2-methoxy-6-(all-trans-polyprenyl)benzene-1,4-diol + S-adenosyl-L-methionine = a 5-methoxy-2-methyl-3-(all-trans-polyprenyl)benzene-1,4-diol + S-adenosyl-L-homocysteine + H(+) [RHEA:28286]
  a 2-demethylmenaquinol + S-adenosyl-L-methionine = a menaquinol + S-adenosyl-L-homocysteine + H(+) [RHEA:42640]
Member: 4-hydroxy-3-polyprenylbenzoate decarboxylase (EC 4.1.1.98). Genes: ubiD (BPA30113_04700, A0A6J5DWY7)
  a 4-hydroxy-3-(all-trans-polyprenyl)benzoate + H(+) = a 2-(all-trans-polyprenyl)phenol + CO2 [RHEA:41680]
Member: 3-demethylubiquinol 3-O-methyltransferase (EC 2.1.1.64); 2-polyprenyl-6-hydroxyphenol methylase (EC 2.1.1.222). Genes: ubiG (BPA30113_06670, A0A6J5DVP4)
  a 3-demethylubiquinol + S-adenosyl-L-methionine = a ubiquinol + S-adenosyl-L-homocysteine + H(+) [RHEA:44380]
  a 3-(all-trans-polyprenyl)benzene-1,2-diol + S-adenosyl-L-methionine = a 2-methoxy-6-(all-trans-polyprenyl)phenol + S-adenosyl-L-homocysteine + H(+) [RHEA:31411]
Member: 3-demethoxyubiquinol 3-hydroxylase (EC 1.14.99.60). Genes: coq7 (BPA30113_03623, A0A6J5E5A3)
  a 5-methoxy-2-methyl-3-(all-trans-polyprenyl)benzene-1,4-diol + AH2 + O2 = a 3-demethylubiquinol + A + H2O [RHEA:50908]
Other members. Genes: BPA30113_03766 (A0A6J5E7U9), ubiK (BPA30113_03162, A0A6J5ECF3), ubiB (BPA30113_05778, A0A6J5EHC6), BPA30113_07256 (A0A6J5F3S2), ubiJ (BPA30113_05779, A0A6P2QGK2)
